Cell wall organisation > pectin > homogalacturonan > modification and degradation > pectin methylesterase
Oryza sativa Kitaake, MapMan bin assignment (PLAZA 5.0)

Identifier: 21.3.1.2.1
Parent bin: Cell wall organisation > pectin > homogalacturonan > modification and degradation

Genes assigned to this bin (43):
- OsKitaake07g223700
- OsKitaake08g070500
- OsKitaake07g272000
- OsKitaake01g421700
- OsKitaake06g065500
- OsKitaake03g146800
- OsKitaake11g172400
- OsKitaake01g146600
- OsKitaake11g061100
- OsKitaake05g231200
- OsKitaake05g068600
- OsKitaake11g234200
- OsKitaake11g048600
- OsKitaake01g137400
- OsKitaake09g185400
- OsKitaake11g221800
- OsKitaake09g110500
- OsKitaake07g282400
- OsKitaake11g061500
- OsKitaake09g207700
- OsKitaake12g178600
- OsKitaake02g128100
- OsKitaake03g153200
- OsKitaake05g132400
- OsKitaake01g254100
- OsKitaake08g172700
- OsKitaake01g146500
- OsKitaake02g358400
- OsKitaake01g094700
- OsKitaake03g207600
- OsKitaake04g281300
- OsKitaake04g154400
- OsKitaake04g218600
- OsKitaake11g234300
- OsKitaake01g107300
- OsKitaake08g172800
- OsKitaake01g321000
- OsKitaake01g353200
- OsKitaake07g256000
- OsKitaake11g061425
- OsKitaake10g091500
- OsKitaake04g138100
- OsKitaake08g067900
